Organism: Helicobacter cetorum MIT 00-7128. Proteins placed by automatic annotation (unreviewed entries).

Sub-pathway: L-isoleucine from 2-oxobutanoate
Step 2 of 4: ketol-acid reductoisomerase (NADP(+)) (EC 1.1.1.86); ketol-acid reductoisomerase [NAD(P)(+)] (EC 1.1.1.383). Genes: ilvC (HCW_04535, I0EMK5)
  (2R)-2,3-dihydroxy-3-methylbutanoate + NADP(+) = (2S)-2-acetolactate + NADPH + H(+) [RHEA:22068]
  (2R,3R)-2,3-dihydroxy-3-methylpentanoate + NADP(+) = (S)-2-ethyl-2-hydroxy-3-oxobutanoate + NADPH + H(+) [RHEA:13493]
Step 4 of 4: branched-chain-amino-acid transaminase (EC 2.6.1.42). Genes: HCW_01275 (I0EKS5)
  L-valine + 2-oxoglutarate = 3-methyl-2-oxobutanoate + L-glutamate [RHEA:24813]
  L-isoleucine + 2-oxoglutarate = (S)-3-methyl-2-oxopentanoate + L-glutamate [RHEA:24801]
  L-leucine + 2-oxoglutarate = 4-methyl-2-oxopentanoate + L-glutamate [RHEA:18321]

Pathway: L-isoleucine biosynthesis (amino-acid biosynthesis) in Helicobacter cetorum MIT 00-7128.
